A KEGG organism pathway
Organism: Acinetobacter bouvetii (Prokaryotes > Bacteria > other Gammaproteobacteria > Acinetobacter)
Derived from the reference map by orthology, which does not show that the pathway is active here.

## Reactions
- Acetyl-CoA <=> Acetoacetyl-CoA. 2 Acetyl-CoA <=> CoA + Acetoacetyl-CoA (R00238, EC 2.3.1.9). Catalysed by acetyl-CoA C-acetyltransferase: thlA_1 (ACBO_16390), fadI (ACBO_18970), thlA_2 (ACBO_25160), fadA_1 (ACBO_25280).
- (S)-3-Hydroxy-3-methylglutaryl-CoA => Acetoacetate + Acetyl-CoA. (S)-3-Hydroxy-3-methylglutaryl-CoA <=> Acetyl-CoA + Acetoacetate (R01360, EC 4.1.3.4). Catalysed by hydroxymethylglutaryl-CoA lyase: mvaB (ACBO_21780).
- Succinate semialdehyde => Succinate. Succinate semialdehyde + NAD+ + H2O <=> Succinate + NADH + H+ (R00713, EC 1.2.1.16). Catalysed by succinate-semialdehyde dehydrogenase / glutarate-semialdehyde dehydrogenase: davD (ACBO_11710), gabD (ACBO_15510).
- Succinate semialdehyde => Succinate. Succinate semialdehyde + NADP+ + H2O <=> Succinate + NADPH + H+ (R00714, EC 1.2.1.16, 1.2.1.79). Catalysed by succinate-semialdehyde dehydrogenase / glutarate-semialdehyde dehydrogenase: davD, gabD.
- Acetoacetate <=> Acetoacetyl-CoA. Succinyl-CoA + Acetoacetate <=> Succinate + Acetoacetyl-CoA (R00410, EC 2.8.3.5). Catalysed by 3-oxoacid CoA-transferase subunit A: atoD (ACBO_09530); 3-oxoacid CoA-transferase subunit B: atoA (ACBO_09520).
- Succinate <=> Fumarate. Quinone + Succinate <=> Hydroquinone + Fumarate (R02164, EC 1.3.5.1). Catalysed by succinate dehydrogenase flavoprotein subunit: sdhA (ACBO_23050); succinate dehydrogenase iron-sulfur subunit: sdhB (ACBO_23040); succinate dehydrogenase cytochrome b subunit: sdhC (ACBO_23070); succinate dehydrogenase membrane anchor subunit: sdhD (ACBO_23060).
- Pyruvate => (S)-2-Acetolactate. (S)-2-Acetolactate + CO2 <=> 2 Pyruvate (R00226, EC 2.2.1.6). Catalysed by acetolactate synthase I/II/III large subunit: ilvI (ACBO_26320); acetolactate synthase I/III small subunit: ilvH (ACBO_26310).
- Butanal => Butanoyl-CoA. Butanal + CoA + NAD+ <=> Butanoyl-CoA + NADH + H+ (R01172, EC 1.2.1.10, 1.2.1.87). Catalysed by acetaldehyde dehydrogenase: mhpF (ACBO_15580); acetaldehyde/propanal dehydrogenase: ACBO_27750.
- Crotonoyl-CoA <=> (S)-3-Hydroxybutanoyl-CoA. (S)-3-Hydroxybutanoyl-CoA <=> Crotonoyl-CoA + H2O (R03026, EC 4.2.1.17). Catalysed by 3-hydroxyacyl-CoA dehydrogenase / enoyl-CoA hydratase / 3-hydroxybutyryl-CoA epimerase: ACBO_25290; 3-hydroxyacyl-CoA dehydrogenase / enoyl-CoA hydratase / 3-hydroxybutyryl-CoA epimerase / enoyl-CoA isomerase: fadB (ACBO_28880).
- (S)-3-Hydroxybutanoyl-CoA <=> Acetoacetyl-CoA. (S)-3-Hydroxybutanoyl-CoA + NAD+ <=> Acetoacetyl-CoA + NADH + H+ (R01975, EC 1.1.1.35). Catalysed by 3-hydroxyacyl-CoA dehydrogenase / enoyl-CoA hydratase / 3-hydroxybutyryl-CoA epimerase: ACBO_25290; 3-hydroxyacyl-CoA dehydrogenase / enoyl-CoA hydratase / 3-hydroxybutyryl-CoA epimerase / enoyl-CoA isomerase: fadB.
- (S)-3-Hydroxybutanoyl-CoA <=> (R)-3-Hydroxybutanoyl-CoA (R03276, EC 5.1.2.3). Catalysed by 3-hydroxyacyl-CoA dehydrogenase / enoyl-CoA hydratase / 3-hydroxybutyryl-CoA epimerase: ACBO_25290; 3-hydroxyacyl-CoA dehydrogenase / enoyl-CoA hydratase / 3-hydroxybutyryl-CoA epimerase / enoyl-CoA isomerase: fadB.
- Succinyl-CoA <=> Succinate. Succinyl-CoA + Acetate <=> Acetyl-CoA + Succinate (R10343, EC 2.8.3.18). Catalysed by succinyl-CoA:acetate CoA-transferase: cat1_1 (ACBO_16380), cat1_2 (ACBO_28410).

The pathway described above: Butanoate metabolism - Acinetobacter bouvetii
KEGG pathway abou00650
Class: Metabolism > Carbohydrate metabolism
